One subsystem of AGORA2 Halococcus morrhuae DSM1307, a genome-scale metabolic model of Halococcus morrhuae DSM1307, version 2.01: 22 reactions and 19 genes.
Reactions are grouped by the subsystem they have in other AGORA2 strains.

- chorismate + L-glutamine → 4-amino-4-deoxychorismate + L-glutamate in the cytoplasm. 4-amino-4-deoxychorismate synthase (EC 2.6.1.85), encoded by g.224181.CDS.1427 or g.224181.CDS.3016 or g.224181.CDS.1452. MetaNetX MNXR30623.
- 4-amino-4-deoxychorismate → 4-Aminobenzoate + proton + Pyruvate in the cytoplasm. 4-aminobenzoate synthase (EC 4.1.3.38), encoded by g.224181.CDS.1499. MetaNetX MNXR467.
- 2-Amino-4-hydroxy-6-hydroxymethyl-7,8-dihydropteridine + 4-Aminobenzoate → Dihydropteroate + Water in the cytoplasm. dihydropteroate synthase (EC 2.5.1.15), encoded by g.224181.CDS.962 or g.224181.CDS.67. MetaNetX MNXR1587.
- ATP + Dihydropteroate + L-glutamate → ADP + 7,8-Dihydrofolate + proton + hydrogenphosphate in the cytoplasm. dihydrofolate synthase (EC 6.3.2.12), encoded by g.224181.CDS.962 and g.224181.CDS.962. MetaNetX MNXR32670.
- 7,8-Dihydrofolate + Nicotinamide adenine dinucleotide phosphate ⇌ Folate + Nicotinamide adenine dinucleotide phosphate - reduced in the cytoplasm. dihydrofolate reductase (EC 1.5.1.3), encoded by g.224181.CDS.962. MetaNetX MNXR2269.
- 7,8-Dihydrofolate + proton + Nicotinamide adenine dinucleotide phosphate - reduced ⇌ Nicotinamide adenine dinucleotide phosphate + 5,6,7,8-Tetrahydrofolate in the cytoplasm. Dihydrofolate Reductase (EC 1.5.1.3), encoded by g.224181.CDS.962. Rhea 15012; KEGG R00939; MetaNetX MNXR97401.
- ATP + L-glutamate + 5,6,7,8-Tetrahydrofolate → ADP + proton + hydrogenphosphate + Tetrahydrofolyl-[Glu](2) in the cytoplasm. TetrahydrofolateL-glutamate gamma-ligase (ADP-forming) (EC 6.3.2.17), encoded by g.224181.CDS.962 and g.224181.CDS.962. MetaNetX MNXR82872.
- ATP + Formate + 5,6,7,8-Tetrahydrofolate → 10-Formyltetrahydrofolate + ADP + hydrogenphosphate in the cytoplasm. Formate-Tetrahydrofolate Ligase (EC 6.3.2.17), encoded by g.224181.CDS.2983. MetaNetX MNXR2319.
- 10-Formyltetrahydrofolate + ATP + 4 L-glutamate → 10-formyltetrahydrofolate-[Glu](5) + ADP + 3 Water + proton + hydrogenphosphate in the cytoplasm. Folylpolyglutamate Synthetase (10Fthf) (EC 6.3.2.17), encoded by g.224181.CDS.962 and g.224181.CDS.962. MetaNetX MNXR81305.
- Water + 5,10-Methenyltetrahydrofolate ⇌ 10-Formyltetrahydrofolate + proton in the cytoplasm. Methenyltetrahydrofolate Cyclohydrolase (EC 3.5.4.9), encoded by g.224181.CDS.2983 or (g.224181.CDS.3009 and g.224181.CDS.3009). Rhea 23703; KEGG R01655; MetaNetX MNXR101748.
- Glycine + Nicotinamide adenine dinucleotide + 5,6,7,8-Tetrahydrofolate → Carbon dioxide + 5,10-Methylenetetrahydrofolate + Nicotinamide adenine dinucleotide - reduced + Ammonium in the cytoplasm. Glycine Cleavage System (EC 2.1.2.10), encoded by g.224181.CDS.1381. MetaNetX MNXR83036.
- 5-Methyltetrahydrofolate + Nicotinamide adenine dinucleotide phosphate ⇌ 2 proton + 5,10-Methylenetetrahydrofolate + Nicotinamide adenine dinucleotide phosphate - reduced in the cytoplasm. methylenetetrahydrofolate reductase NADPH2 (EC 1.5.1.20), encoded by g.224181.CDS.3018. MetaNetX MNXR3645.
- 5,10-Methylenetetrahydrofolate + Nicotinamide adenine dinucleotide phosphate ⇌ 5,10-Methenyltetrahydrofolate + Nicotinamide adenine dinucleotide phosphate - reduced in the cytoplasm. Methylenetetrahydrofolate Dehydrogenase (NADP) (EC 1.5.1.5), encoded by g.224181.CDS.3009 and g.224181.CDS.3009. Rhea 22815; KEGG R01220; MetaNetX MNXR101749.
- 5-formyltetrahydrofolate(2-) + proton ⇌ Water + 5,10-Methenyltetrahydrofolate in the cytoplasm. aminomethyltransferase, encoded by g.224181.CDS.1381. MetaNetX MNXR2272.
- 5-Formiminotetrahydrofolate + 2 proton ⇌ 5,10-Methenyltetrahydrofolate + Ammonium in the cytoplasm. Formiminotetrahydrofolate Cyclodeaminase (Ec 4.3.1.4) (EC 3.2.1.18), encoded by g.224181.CDS.2254. MetaNetX MNXR82885.
- 2-Amino-4-hydroxy-6-hydroxymethyl-7,8-dihydropteridine diphosphate + 4-Aminobenzoate → Dihydropteroate + Diphosphate in the cytoplasm. dihydropteroate synthase (EC 2.5.1.15), encoded by g.224181.CDS.67 or g.224181.CDS.962. MetaNetX MNXR69004.
- 7,8-dihydroneopterin 3-triphosphate(4-) + 3 Water → Dihydroneopterin + 2 proton + 3 hydrogenphosphate in the cytoplasm. alkaline phosphatase (Dihydroneopterin) (EC 3.1.3.1), encoded by g.224181.CDS.947 or g.224181.CDS.1507 or g.224181.CDS.853 or g.224181.CDS.2699 or g.224181.CDS.1215. MetaNetX MNXR603.
- 5-formyltetrahydrofolate(2-) + ATP → ADP + 5,10-Methenyltetrahydrofolate + hydrogenphosphate in the cytoplasm. 5-Formethyltetrahydrofolate Cyclo-Ligase (EC 6.3.3.2), encoded by g.224181.CDS.2172. Rhea 10491; KEGG R02301; MetaNetX MNXR99668.
- GTP + Water → Formamidopyrimidine nucleoside triphosphate in the cytoplasm. GTP 7, 8-8, 9-Dihydrolase (EC 3.5.4.16), encoded by g.224181.CDS.828 or g.224181.CDS.902. MetaNetX MNXR2834.
- Formamidopyrimidine nucleoside triphosphate + Water → 2,5-Diaminopyrimidine nucleoside triphosphate + Formate + proton in the cytoplasm. Formamidopyrimidine Nucleoside Triphosphate 7, 8-8, 9-Dihydrolase (EC 3.5.4.16), encoded by g.224181.CDS.828 or g.224181.CDS.902. MetaNetX MNXR85297.
- 2,5-Diaminopyrimidine nucleoside triphosphate → 2,5-Diamino-6-(5-triphosphoryl-3,4-trihydroxy-2-oxopentyl)- amino-4-oxopyrimidine in the cytoplasm. GTP 7, 8-8, 9-Dihydrolase (EC 3.5.4.16), encoded by g.224181.CDS.828 or g.224181.CDS.902. MetaNetX MNXR74388.
- 7,8-dihydroneopterin 3-triphosphate(4-) + Water → 2,5-Diamino-6-(5-triphosphoryl-3,4-trihydroxy-2-oxopentyl)- amino-4-oxopyrimidine in the cytoplasm. 2-Amino-4-Hydroxy-6- (Erythro-1, 2, 3-Trihydroxypropyl) Dihydropteridine Triphosphate 7, 8-8, 9-Dihydrolase (EC 3.5.4.16), encoded by g.224181.CDS.828 or g.224181.CDS.902. MetaNetX MNXR74304.

Subsystem: Folate metabolism